Pseudomonas aeruginosa S86968
=============================

Carbohydrate-active enzymes of this genome, by CAZy family (locus or protein name [GenBank protein]).
Taxonomy ID: 287
Lineage: cellular organisms; Bacteria; Pseudomonadati; Pseudomonadota; Gammaproteobacteria; Pseudomonadales; Pseudomonadaceae; Pseudomonas; group; Pseudomonas aeruginosa
Glycoside Hydrolases (GH) in 36 proteins; GlycosylTransferases (GT) in 47 proteins; Polysaccharide Lyases (PL) in 3 proteins; Carbohydrate Esterases (CE) in 4 proteins; Auxiliary Activitys (AA) in 1 proteins; Carbohydrate-Binding Modules (CBM) in 13 proteins

GH3 (2): HW02_23570 [ALY92045.1]; HW02_31025 [ALY93469.1]
GH13 (3): HW02_28785 [ALY93041.1]; HW02_28780 [ALY93040.1]; HW02_28730 [ALY93030.1]
GH17+GT2 (1): HW02_01650 [ALY87859.1]
GH18+CBM12 (1): HW02_28040 [ALY92901.1]
GH19 (2): HW02_17340 [ALY90845.1]; HW02_16295 [ALY90654.1]
GH23 (4): HW02_23495 [ALY92030.1]; HW02_20765 [ALY91515.1]; HW02_19375 [ALY91244.1]; HW02_24290 [ALY92186.1]
GH23+CBM50+CBM50+CBM50 (1): HW02_30545 [ALY93380.1]
GH37 (1): HW02_27460 (TreA) [ALY92788.1]
GH39 (1): HW02_28355 [ALY92963.1]
GH50 (1): HW02_02290 [ALY87985.1]
GH73 (1): HW02_02085 [ALY87945.1]
GH77 (1): HW02_28725 [ALY93029.1]
GH102 (1): HW02_01355 [ALY87800.1]
GH103 (4): HW02_18185 [ALY91011.1]; HW02_01610 [ALY87851.1]; HW02_06165 [ALY88710.1]; HW02_18145 [ALY91003.1]
GH166+CE21 (1): HW02_23210 [ALY91976.1]
GH186 (1): HW02_10175 (MdoG) [ALY89473.1]
GHnc (7): HW02_03005 [ALY88112.1]; HW02_24930 [ALY92306.1]; HW02_04740 [ALY88438.1]; HW02_28390 [ALY92970.1]; HW02_06990 [ALY88871.1]; HW02_23785 [ALY92087.1]; HW02_18150 [ALY91004.1]
GT1 (1): HW02_21015 [ALY91563.1]
GT2 (10): HW02_09785 [ALY89395.1]; HW02_05115 [ALY88507.1]; HW02_02465 [ALY88019.1]; HW02_08840 [ALY89210.1]; HW02_01820 [ALY87893.1]; HW02_20530 [ALY91470.1]; HW02_00955 [ALY87723.1]; HW02_10170 [ALY89472.1]; HW02_28375 [ALY92967.1]; HW02_20470 [ALY91458.1]
GT2+GT2 (1): HW02_02030 [ALY87934.1]
GT4 (19): HW02_23235 [ALY91981.1]; HW02_28360 [ALY92964.1]; HW02_22415 [ALY91828.1]; HW02_09835 [ALY89405.1]; HW02_12445 [ALY89905.1]; HW02_12410 [ALY89898.1]; HW02_00950 [ALY87722.1]; HW02_22750 (fragment) [ALY91894.1]; HW02_12415 [ALY89899.1]; HW02_12450 [ALY89906.1]; HW02_05485 [ALY88575.1]; HW02_28350 [ALY92962.1]; HW02_12405 [ALY89897.1]; HW02_28345 [ALY92961.1]; HW02_22765 [ALY91896.1]; HW02_09805 [ALY89399.1]; HW02_00960 [ALY87724.2]; HW02_03915 [ALY88282.1]; HW02_00980 [ALY87728.2]
GT5 (1): HW02_28715 [ALY93027.1]
GT9 (2): HW02_09840 [ALY89406.1]; HW02_09845 [ALY89407.1]
GT19 (1): HW02_19995 [ALY91366.1]
GT28 (1): HW02_06005 (MurG) [ALY88678.1]
GT30 (1): HW02_09715 [ALY89381.1]
GT35 (1): HW02_28820 [ALY93048.1]
GT51 (3): HW02_15010 (MtgA) [ALY90404.1]; HW02_10010 [ALY89440.1]; HW02_08215 [ALY89091.1]
GT83 (1): HW02_20455 [ALY91455.1]
GT104 (1): HW02_24360 [ALY92199.1]
GT119 (2): HW02_06010 [ALY88679.1]; HW02_18140 [ALY91002.2]
GT121 (1): HW02_09780 [ALY89394.1]
PL5 (1): HW02_20500 (AlgL) [ALY91464.1]
PL7 (2): HW02_01630 [ALY87855.1]; HW02_30720 [ALY93410.1]
CE4 (1): HW02_00310 [ALY87597.1]
CE9 (1): HW02_19405 [ALY91250.1]
CE11 (1): HW02_05975 [ALY88672.1]
AA10+CBM73 (1): HW02_03865 [ALY88272.1]
CBM48+GH13 (3): HW02_28775 [ALY93039.1]; HW02_28740 [ALY93032.1]; HW02_28720 [ALY93028.1]
CBM50 (5): HW02_09505 [ALY89339.1]; HW02_09380 [ALY89316.1]; HW02_13150 [ALY90044.1]; HW02_20095 [ALY91385.1]; HW02_10745 [ALY89577.1]
CBMnc+CBM22 (1): HW02_25335 [ALY92386.1]